One subsystem of AGORA2 Coprococcus comes ERR1022476, a genome-scale metabolic model of Coprococcus comes ERR1022476, version 2.01: 7 reactions and 11 genes.

1. glutamate racemase, EC 5.1.1.3
   D-Glutamate <-> L-glutamate  (cytosol)
   Genes: ERR1022476.contigs.RAST.CDS.2349
   MetaNetX MNXR31606

2. Glutamine Synthetase, EC 6.3.1.2
   ATP + L-glutamate + Ammonium -> ADP + L-glutamine + proton + hydrogenphosphate  (cytosol)
   Genes: (ERR1022476.contigs.RAST.CDS.1182 or ERR1022476.contigs.RAST.CDS.1183) or ERR1022476.contigs.RAST.CDS.507
   Rhea 16172; KEGG R00253; MetaNetX MNXR100024

3. glutaminase, EC 1.4.1.13, 1.4.7.1, 3.5.1.2, 3.5.1.38, 4.3.3.6, 6.3.4.2, 6.3.5.2, 6.3.5.4, 6.3.5.5
   L-glutamine + Water -> L-glutamate + Ammonium  (cytosol)
   Genes: ERR1022476.contigs.RAST.CDS.651 or ERR1022476.contigs.RAST.CDS.2600
   Rhea 15892; KEGG R00256; MetaNetX MNXR100030

4. glutamate dehydrogenase (NADP), EC 1.4.1.4
   L-glutamate + Water + Nicotinamide adenine dinucleotide phosphate <-> 2-Oxoglutarate + proton + Nicotinamide adenine dinucleotide phosphate - reduced + Ammonium  (cytosol)
   Genes: ERR1022476.contigs.RAST.CDS.328
   MetaNetX MNXR82980

5. L-Glutamate:NADP+ oxidoreductase (transaminating), EC 1.4.1.13
   2 L-glutamate + Nicotinamide adenine dinucleotide phosphate <-> 2-Oxoglutarate + L-glutamine + proton + Nicotinamide adenine dinucleotide phosphate - reduced  (cytosol)
   Genes: ERR1022476.contigs.RAST.CDS.2330 and (ERR1022476.contigs.RAST.CDS.2775 or ERR1022476.contigs.RAST.CDS.2329)
   MetaNetX MNXR31609

6. 1-pyrroline-5-carboxylate dehydrogenase, EC 1.5.1.12
   1-Pyrroline-5-carboxylate + 2 Water + Nicotinamide adenine dinucleotide -> L-glutamate + proton + Nicotinamide adenine dinucleotide - reduced  (cytosol)
   Genes: ERR1022476.contigs.RAST.CDS.720
   MetaNetX MNXR69619

7. 1-pyrroline-5-carboxylate dehydrogenase, EC 1.5.1.12
   L-Glutamate 5-semialdehyde + Water + Nicotinamide adenine dinucleotide -> L-glutamate + 2 proton + Nicotinamide adenine dinucleotide - reduced  (cytosol)
   Genes: ERR1022476.contigs.RAST.CDS.720
   MetaNetX MNXR32297

Genes: ERR1022476.contigs.RAST.CDS.1182, ERR1022476.contigs.RAST.CDS.1183, ERR1022476.contigs.RAST.CDS.507, ERR1022476.contigs.RAST.CDS.328, ERR1022476.contigs.RAST.CDS.651, ERR1022476.contigs.RAST.CDS.2600, ERR1022476.contigs.RAST.CDS.2330, ERR1022476.contigs.RAST.CDS.2775, ERR1022476.contigs.RAST.CDS.2329, ERR1022476.contigs.RAST.CDS.2349, ERR1022476.contigs.RAST.CDS.720

Subsystem: Glutamate metabolism